L-phenylalanine degradation in Thalassovita taeanensis

Class: Amino-acid degradation. Proteins placed by automatic annotation (unreviewed entries).

Other members. Genes: SAMN04488092_104188 (A0A1H9DK45)
